Organism: Acholeplasma laidlawii PG-8A, genome GCF_000018785.1 (Mycoplasmota); 1 of 4 orthologous groups of one pathway present.

- GlyA, Glycine/serine hydroxymethyltransferase (COG0112; EC 2.1.2.1): ACL_RS00240 (WP_012242020.1, 409 aa)
  (6R)-5,10-methylene-5,6,7,8-tetrahydrofolate + glycine + H2O = (6S)-5,6,7,8-tetrahydrofolate + L-serine
Not found in this genome: SerA (COG0111), SerC (COG1932), SerB (COG0560)

Pathway or system: Serine biosynthesis.
